Path2Models BMID000000142031: Purine metabolism
Organism: Mycobacterium canettii (strain CIPT 140010059)
77 reactions and 89 genes.
The model assigns no subsystems; reactions are grouped by the KEGG pathway of their KEGG reaction, so a group may be only a fragment of its pathway. Arrows are two-way because the pipeline did not curate directions.

1. ATP:pyruvate 2-O-phosphotransferase, EC 2.7.1.40
   pyruvate + ATP <=> H(+) + ADP + phosphoenolpyruvate  (intracellular)
   Genes: pyk [MCAN_16251] or ndk [MCAN_24841] or MetaCyc_GJCJ_1638_MONOMER

2. GTP:pyruvate 2-O-phosphotransferase, EC 2.7.1.40
   H(+) + pyruvate + GTP <=> H(+) + GDP(2-) + phosphoenolpyruvate  (intracellular)
   Genes: pyk [MCAN_16251] or ndk [MCAN_24841]

3. 2'-Deoxyguanosine 5'-diphosphate:oxidized-thioredoxin 2'-oxidoreductase, EC 1.17.4.1
   thioredoxin + GDP(2-) <=> thioredoxin disulfide + H2O + dGDP  (intracellular)
   Genes: MCAN_RS01265 [MCAN_02391] or MCAN_RS02970 [MCAN_05731] or nrdF [MCAN_20011] or nrdF [MCAN_30731] or nrdE [MCAN_30761] or MetaCyc_GJCJ_2016_MONOMER or MetaCyc_GJCJ_3103_MONOMER

4. ATP:dGMP phosphotransferase, EC 2.7.4.12, 2.7.4.8
   dGDP + ADP <=> ATP + dGMP(2-)  (intracellular)
   Genes: gmk [MCAN_14051]

5. 2'-Deoxyguanosine 5'-triphosphate diphosphohydrolase, EC 3.5.4.25, 3.6.1.-, 3.6.1.19, 3.6.1.23, 3.6.1.55, 3.6.1.56
   H2O + dGTP(3-) <=> H(+) + diphosphate(3-) + dGMP(2-)  (intracellular)
   Genes: MCAN_RS05380 [MCAN_10261] or rdgB [MCAN_13591]

6. 5-phosphoribosylamine:diphosphate phospho-alpha-D-ribosyltransferase (glutamate-amidating), EC 2.4.2.14
   H2O + L-glutamine zwitterion + 5-phosphoribosyl diphosphate <=> diphosphate(3-) + 5-phosphonato-D-ribosylaminium(1-) + L-glutamate  (intracellular)
   Genes: purF [MCAN_08091] or MetaCyc_GJCJ_818_MONOMER

7. Xanthosine-5'-phosphate:L-glutamine amido-ligase (AMP-forming), EC 6.3.4.1, 6.3.5.2
   H2O + 5'-xanthylate(2-) + ATP + L-glutamine zwitterion <=> 2 H(+) + diphosphate(3-) + GMP(3-) + AMP + L-glutamate  (intracellular)
   Genes: guaA [MCAN_34201] or MetaCyc_GJCJ_15_MONOMER

8. 5'-Phosphoribosylformylglycinamide:L-glutamine amido-ligase (ADP-forming), EC 6.3.5.3
   H2O + ATP + L-glutamine zwitterion + N(2)-formyl-N(1)-(5-phospho-D-ribosyl)glycinamide(2-) <=> H(+) + 2-(Formamido)-N1-(5-prime-phosphoribosyl)acetamidine + ADP + L-glutamate + phosphate  (intracellular)
   Genes: purS [MCAN_07911] or purQ [MCAN_07921] or purL [MCAN_08041]

9. 2-(Formamido)-N1-(5-phosphoribosyl)acetamidine cyclo-ligase (ADP-forming), EC 6.3.3.1
   H(+) + ATP + 2-(Formamido)-N1-(5-prime-phosphoribosyl)acetamidine <=> H(+) + 5-amino-1-(5-phosphonato-D-ribosyl)imidazol-3-ium + ADP + phosphate  (intracellular)
   Genes: purM [MCAN_08101]

10. 5-amino-1-(5-phospho-D-ribosyl)imidazole:carbon-dioxide ligase (ADP-forming), EC 6.3.4.18
   2 H(+) + 5-carboxylatoamino-1-(5-O-phosphonato-D-ribosyl)imidazole(3-) + ADP + phosphate <=> ATP + 5-amino-1-(5-phosphonato-D-ribosyl)imidazol-3-ium + bicarbonate  (intracellular)
   Genes: MCAN_RS17350 [MCAN_32991]

11. Xanthosine-5'-phosphate:ammonia ligase (AMP-forming), EC 6.3.4.1, 6.3.5.2
   2 H(+) + diphosphate(3-) + GMP(3-) + AMP <=> NH4(+) + 5'-xanthylate(2-) + ATP  (intracellular)
   Genes: guaA [MCAN_34201] or MetaCyc_GJCJ_3452_MONOMER

12. Deoxyadenosine aminohydrolase, EC 3.5.4.17, 3.5.4.4
   H(+) + H2O + 2'-deoxyadenosine <=> NH4(+) + 2'-deoxyinosine  (intracellular)
   Genes: MCAN_RS17560 [MCAN_33391]

13. Deoxyinosine:orthophosphate ribosyltransferase, EC 2.4.2.1, 2.4.2.4
   hypoxanthine + 2-deoxy-alpha-D-ribose 1-phosphate(2-) <=> phosphate + 2'-deoxyinosine  (intracellular)
   Genes: MCAN_RS17505 [MCAN_33301]

14. Adenosine aminohydrolase, EC 3.5.4.4
   H(+) + H2O + adenosine <=> NH4(+) + inosine  (intracellular)
   Genes: MCAN_RS17560 [MCAN_33391]

15. inosine:phosphate alpha-D-ribosyltransferase, EC 2.4.2.1, 2.4.2.15, 2.4.2.44
   hypoxanthine + alpha-D-ribose 1-phosphate(2-) <=> inosine + phosphate  (intracellular)
   Genes: MCAN_RS17505 [MCAN_33301]

16. Inosine ribohydrolase, EC 3.2.2.1, 3.2.2.2, 3.2.2.8
   H2O + inosine <=> hypoxanthine + beta-D-ribose  (intracellular)
   Genes: MCAN_RS17965 [MCAN_34161]

17. Adenosine ribohydrolase, EC 3.2.2.1, 3.2.2.7, 3.2.2.8
   H2O + adenosine <=> adenine + beta-D-ribose  (intracellular)
   Genes: MCAN_RS17965 [MCAN_34161] or MCAN_RS17505 [MCAN_33301]

18. Guanosine ribohydrolase, EC 3.2.2.1, 3.2.2.2, 3.2.2.8
   H2O + guanosine <=> guanine + beta-D-ribose  (intracellular)
   Genes: MCAN_RS17965 [MCAN_34161]

19. Xanthosine ribohydrolase, EC 3.2.2.1
   H2O + xanthosine <=> 9H-xanthine + beta-D-ribose  (intracellular)
   Genes: MCAN_RS17965 [MCAN_34161]

20. Xanthosine:orthophosphate ribosyltransferase, EC 2.4.2.-, 2.4.2.1
   9H-xanthine + alpha-D-ribose 1-phosphate(2-) <=> xanthosine + phosphate  (intracellular)
   Genes: MCAN_RS17505 [MCAN_33301]

21. XMP:pyrophosphate phosphoribosyltransferase, EC 2.4.2.22, 2.4.2.8
   9H-xanthine + 5-phosphoribosyl diphosphate <=> diphosphate(3-) + 5'-xanthylate(2-)  (intracellular)
   Genes: hpt [MCAN_36361]

22. ATP:polynucleotide adenylyltransferase, EC 2.7.7.19, 2.7.7.48, 2.7.7.6
   ATP + A 3'-phosphopolynucleotide <=> diphosphate(3-) + A 3'-phosphopolynucleotide  (intracellular)
   Genes: rpoB [MCAN_06671] or MCAN_RS03465 [MCAN_06681] or rpoZ [MCAN_14061] or MCAN_RS18255 [MCAN_34741]

23. polyribonucleotide:phosphate adenylyltransferase, EC 2.7.7.8
   A 3'-phosphopolynucleotide + phosphate <=> A 3'-phosphopolynucleotide + ADP  (intracellular)
   Genes: MCAN_RS14745 [MCAN_28111]

24. polyribonucleotide:phosphate guanylyltransferase, EC 2.7.7.8
   A 3'-phosphopolynucleotide + phosphate <=> GDP(2-) + A 3'-phosphopolynucleotide  (intracellular)
   Genes: MCAN_RS14745 [MCAN_28111]

25. GTP:RNA guanylyltransferase (DNA-directed), EC 2.7.7.48, 2.7.7.6
   A 3'-phosphopolynucleotide + GTP <=> diphosphate(3-) + A 3'-phosphopolynucleotide  (intracellular)
   Genes: rpoB [MCAN_06671] or MCAN_RS03465 [MCAN_06681] or rpoZ [MCAN_14061] or MCAN_RS18255 [MCAN_34741]

26. Deoxyadenosine 5'-triphosphate:DNA deoxynucleotidyltransferase (DNA-directed), EC 2.7.7.7
   diphosphate(3-) + DNA <=> dATP + DNA  (intracellular)
   Genes: dnaN [MCAN_00011] or dnaE [MCAN_15701] or polA [MCAN_16371] or MCAN_RS11590 [MCAN_22131] or holA [MCAN_24471] or MCAN_RS19255 [MCAN_36641] or MCAN_RS19615 [MCAN_37331] or MCAN_RS19665 [MCAN_37431]

27. ATP:dADP phosphotransferase, EC 2.7.4.6
   ATP + dADP <=> dATP + ADP  (intracellular)
   Genes: ndk [MCAN_24841] or pyk [MCAN_16251]

28. dATP:pyruvate 2-O-phosphotransferase, EC 2.7.1.40
   pyruvate + dATP <=> H(+) + dADP + phosphoenolpyruvate  (intracellular)
   Genes: pyk [MCAN_16251] or ndk [MCAN_24841]

29. 2'-Deoxyadenosine 5'-diphosphate:oxidized-thioredoxin 2'-oxidoreductase, EC 1.17.4.1
   thioredoxin + ADP <=> thioredoxin disulfide + H2O + dADP  (intracellular)
   Genes: MCAN_RS01265 [MCAN_02391] or MCAN_RS02970 [MCAN_05731] or nrdF [MCAN_20011] or nrdF [MCAN_30731] or nrdE [MCAN_30761] or MetaCyc_GJCJ_2016_MONOMER or MetaCyc_GJCJ_3103_MONOMER

30. ATP:dAMP phosphotransferase, EC 2.7.4.11, 2.7.4.3
   dADP + ADP <=> ATP + dAMP  (intracellular)
   Genes: MCAN_RS03845 [MCAN_07381]

31. dGTP:pyruvate 2-O-phosphotransferase, EC 2.7.1.40
   pyruvate + dGTP(3-) <=> H(+) + dGDP + phosphoenolpyruvate  (intracellular)
   Genes: pyk [MCAN_16251] or ndk [MCAN_24841]

32. ATP:dGDP phosphotransferase, EC 2.7.4.6
   H(+) + ATP + dGDP <=> dGTP(3-) + ADP  (intracellular)
   Genes: ndk [MCAN_24841] or pyk [MCAN_16251]

33. Deoxyguanosine 5'-triphosphate:DNA deoxynucleotidyltransferase (DNA-directed), EC 2.7.7.7
   diphosphate(3-) + DNA <=> dGTP(3-) + DNA  (intracellular)
   Genes: dnaN [MCAN_00011] or dnaE [MCAN_15701] or polA [MCAN_16371] or MCAN_RS11590 [MCAN_22131] or holA [MCAN_24471] or MCAN_RS19255 [MCAN_36641] or MCAN_RS19615 [MCAN_37331] or MCAN_RS19665 [MCAN_37431]

34. dGTP triphosphohydrolase, EC 3.1.5.1
   H2O + dGTP(3-) <=> H(+) + triphosphate(4-) + 2'-deoxyguanosine  (intracellular)
   Genes: MCAN_RS12455 [MCAN_23761]

35. Deoxyguanosine:orthophosphate ribosyltransferase, EC 2.4.2.1, 2.4.2.4
   guanine + 2-deoxy-alpha-D-ribose 1-phosphate(2-) <=> 2'-deoxyguanosine + phosphate  (intracellular)
   Genes: MCAN_RS17505 [MCAN_33301]

36. AMP:diphosphate phospho-D-ribosyltransferase, EC 2.4.2.7, 2.4.2.8
   adenine + 5-phosphoribosyl diphosphate <=> diphosphate(3-) + AMP  (intracellular)
   Genes: MCAN_RS13795 [MCAN_26261] or MetaCyc_GJCJ_2650_MONOMER

37. IMP:diphosphate phospho-D-ribosyltransferase, EC 2.4.2.8
   hypoxanthine + 5-phosphoribosyl diphosphate <=> diphosphate(3-) + IMP(2-)  (intracellular)
   Genes: hpt [MCAN_36361]

38. IMP:L-aspartate ligase (GDP-forming), EC 6.3.4.4
   H(+) + IMP(2-) + L-aspartate(1-) + GTP <=> 2 H(+) + GDP(2-) + N(6)-(1,2-dicarboxylatoethyl)-AMP(4-) + phosphate  (intracellular)
   Genes: MCAN_RS01870 [MCAN_03581] or MetaCyc_GJCJ_362_MONOMER

39. N6-(1,2-dicarboxyethyl)AMP AMP-lyase (fumarate-forming), EC 4.3.2.2
   AMP + fumarate(2-) <=> N(6)-(1,2-dicarboxylatoethyl)-AMP(4-)  (intracellular)
   Genes: purB [MCAN_07811] or MetaCyc_GJCJ_790_MONOMER

40. ATP:GMP phosphotransferase, EC 2.7.4.8
   H(+) + GMP(3-) + ATP <=> GDP(2-) + ADP  (intracellular)
   Genes: gmk [MCAN_14051] or MetaCyc_GJCJ_1418_MONOMER

41. ATP:GDP phosphotransferase, EC 2.7.4.6, 2.7.4.8
   H(+) + GTP + ADP <=> ATP + GDP(2-)  (intracellular)
   Genes: ndk [MCAN_24841] or pyk [MCAN_16251]

42. GTP phosphohydrolase, EC 3.6.1.15, 3.6.1.3, 3.6.1.5, 3.6.5.-, 3.6.5.1, 3.6.5.2, 3.6.5.3, 3.6.5.4, 3.6.5.5, 3.6.5.6, 3.6.5.n1
   H(+) + H2O + GTP <=> H(+) + GDP(2-) + phosphate  (intracellular)
   Genes: MetaCyc_GJCJ_3366_MONOMER

43. IMP:NAD+ oxidoreductase, EC 1.1.1.205
   H(+) + NADH(2-) + 5'-xanthylate(2-) <=> IMP(2-) + H2O + NAD(+)  (intracellular)
   Genes: MCAN_RS09705 [MCAN_18581] or MCAN_RS18055 [MCAN_34341] or guaB [MCAN_34351] or MetaCyc_GJCJ_1873_MONOMER or MetaCyc_GJCJ_3466_MONOMER or MetaCyc_GJCJ_3467_MONOMER

44. Inosine 5'-triphosphate pyrophosphohydrolase, EC 3.6.1.-, 3.6.1.19, 3.6.1.8
   H2O + ITP(3-) <=> H(+) + diphosphate(3-) + IMP(2-)  (intracellular)
   Genes: MCAN_RS05380 [MCAN_10261] or rdgB [MCAN_13591]

45. IMP 1,2-hydrolase (decyclizing), EC 2.1.2.3, 3.5.4.10
   IMP(2-) + H2O <=> 5-formamido-1-(5-phospho-D-ribosyl)imidazole-4-carboxamide(2-)  (intracellular)
   Genes: purH [MCAN_09611] or MetaCyc_GJCJ_972_MONOMER

46. 10-Formyltetrahydrofolate:5'-phosphoribosyl-5-amino-4-imidazolecarboxamide formyltransferase, EC 2.1.2.3
   10-formyltetrahydrofolate(2-) + 5-amino-1-(5-phospho-D-ribosyl)imidazole-4-carboxamide(2-) <=> 5-formamido-1-(5-phospho-D-ribosyl)imidazole-4-carboxamide(2-) + (6S)-5,6,7,8-tetrahydrofolate  (intracellular)
   Genes: purH [MCAN_09611] or purT [MCAN_03911] or purN [MCAN_09601]

47. 5-formaminoimidazole-4-carboxamide-1-beta-D-ribofuranosyl 5'-monophosphate synthetase, EC 6.3.4.-
   ATP + 5-amino-1-(5-phospho-D-ribosyl)imidazole-4-carboxamide(2-) + formate <=> 5-formamido-1-(5-phospho-D-ribosyl)imidazole-4-carboxamide(2-) + ADP + phosphate  (intracellular)
   Genes: purH [MCAN_09611]

48. 10-Formyltetrahydrofolate:5'-phosphoribosylglycinamide formyltransferase, EC 2.1.2.2
   H(+) + N(2)-formyl-N(1)-(5-phospho-D-ribosyl)glycinamide(2-) + (6S)-5,6,7,8-tetrahydrofolate <=> 10-formyltetrahydrofolate(2-) + N(1)-(5-phospho-D-ribosyl)glycinamide(1-)  (intracellular)
   Genes: purT [MCAN_03911] or purN [MCAN_09601] or purH [MCAN_09611] or MetaCyc_GJCJ_971_MONOMER

49. 5-Phospho-D-ribosylamine:glycine ligase (ADP-forming), EC 6.3.4.13
   H(+) + N(1)-(5-phospho-D-ribosyl)glycinamide(1-) + ADP + phosphate <=> glycine + ATP + 5-phosphonato-D-ribosylaminium(1-)  (intracellular)
   Genes: purD [MCAN_07761]

50. 5'-Inosinate phosphoribohydrolase, EC 3.2.2.12
   hypoxanthine + D-ribose 5-phosphate <=> IMP(2-) + H2O  (intracellular)
   Genes: hpt [MCAN_36361]

51. GMP:diphosphate 5-phospho-alpha-D-ribosyltransferase, EC 2.4.2.22, 2.4.2.7, 2.4.2.8
   guanine + 5-phosphoribosyl diphosphate <=> diphosphate(3-) + GMP(3-)  (intracellular)
   Genes: hpt [MCAN_36361] or MCAN_RS13795 [MCAN_26261]

52. GTP diphosphohydrolase (diphosphate-forming), EC 3.5.4.25, 3.6.1.19, 3.6.1.55, 3.6.1.8, 3.6.1.9
   H2O + GTP <=> H(+) + diphosphate(3-) + GMP(3-)  (intracellular)
   Genes: MCAN_RS05380 [MCAN_10261] or rdgB [MCAN_13591]

53. ATP:sulfate adenylyltransferase, EC 2.7.7.4
   H(+) + ATP + sulfate <=> diphosphate(3-) + adenosine 5'-phosphosulfate  (intracellular)
   Genes: cysD [MCAN_13011] or cysC [MCAN_13021] or MetaCyc_GJCJ_1310_MONOMER

54. ATP:adenylylsulfate 3'-phosphotransferase, EC 2.7.1.25
   H(+) + 3'-phosphoadenosine-5'-phosphosulfate + ADP <=> adenosine 5'-phosphosulfate + ATP  (intracellular)
   Genes: cysC [MCAN_13021] or cysQ [MCAN_21551] or MetaCyc_GJCJ_1310_MONOMER

55. XTP pyrophosphohydrolase, EC 3.6.1.-, 3.6.1.19
   H(+) + diphosphate(3-) + 5'-xanthylate(2-) <=> XTP(3-) + H2O  (intracellular)
   Genes: MCAN_RS05380 [MCAN_10261] or rdgB [MCAN_13591]

56. 2'-Deoxyinosine-5'-triphosphate pyrophosphohydrolase, EC 3.6.1.-, 3.6.1.19
   dITP + H2O <=> H(+) + diphosphate(3-) + dIMP  (intracellular)
   Genes: MCAN_RS05380 [MCAN_10261] or rdgB [MCAN_13591]

57. 1-(5'-Phosphoribosyl)-5-amino-4-imidazolecarboxamide:pyrophosphate phosphoribosyltransferase, EC 2.4.2.7
   5-phosphoribosyl diphosphate + 5-amino-4-imidazolecarboxyamide <=> diphosphate(3-) + 5-amino-1-(5-phospho-D-ribosyl)imidazole-4-carboxamide(2-)  (intracellular)
   Genes: MCAN_RS13795 [MCAN_26261]

58. 1-(5'-Phosphoribosyl)-5-amino-4-(N-succinocarboxamide)-imidazole AMP-lyase, EC 4.3.2.2
   (2S)-2-[5-amino-1-(5-O-phosphonato-beta-D-ribosyl)imidazole-4-carboxamido]succinate <=> 5-amino-1-(5-phospho-D-ribosyl)imidazole-4-carboxamide(2-) + fumarate(2-)  (intracellular)
   Genes: purB [MCAN_07811]

59. ATP diphosphate-lyase (cyclizing; 3',5'-cyclic-AMP-forming), EC 4.6.1.1
   ATP <=> diphosphate(3-) + 3',5'-cyclic AMP(1-)  (intracellular)
   Genes: MetaCyc_GJCJ_1286_MONOMER or MetaCyc_GJCJ_1346_MONOMER or MetaCyc_GJCJ_1347_MONOMER or MetaCyc_GJCJ_1348_MONOMER or MetaCyc_GJCJ_1349_MONOMER

60. guanosine:phosphate alpha-D-ribosyltransferase, EC 2.4.2.1, 2.4.2.15
   guanine + alpha-D-ribose 1-phosphate(2-) <=> guanosine + phosphate  (intracellular)
   Genes: MCAN_RS17505 [MCAN_33301]

61. Adenosine:phosphate alpha-D-ribosyltransferase, EC 2.4.2.1, 2.4.2.28
   adenosine + phosphate <=> adenine + alpha-D-ribose 1-phosphate(2-)  (intracellular)
   Genes: MCAN_RS17505 [MCAN_33301] or MCAN_RS17965 [MCAN_34161]

62. Deoxyadenosine:orthophosphate ribosyltransferase, EC 2.4.2.1, 2.4.2.4
   adenine + 2-deoxy-alpha-D-ribose 1-phosphate(2-) <=> 2'-deoxyadenosine + phosphate  (intracellular)
   Genes: MCAN_RS17505 [MCAN_33301]

63. D-Ribose 1,5-phosphomutase, EC 5.4.2.2, 5.4.2.7
   alpha-D-ribose 1-phosphate(2-) <=> D-ribose 5-phosphate  (intracellular)
   Genes: pgm [MCAN_30931]

64. ATP:D-ribose-5-phosphate diphosphotransferase, EC 2.7.6.1
   H(+) + AMP + 5-phosphoribosyl diphosphate <=> ATP + D-ribose 5-phosphate  (intracellular)
   Genes: MCAN_RS05355 [MCAN_10221]

65. ADP-ribose ribophosphohydrolase, EC 3.6.1.-, 3.6.1.13, 3.6.1.21, 3.6.1.53
   H2O + ADP-D-ribose <=> 2 H(+) + AMP + D-ribose 5-phosphate  (intracellular)
   Genes: MCAN_RS08945 [MCAN_17091]

66. Urea amidohydrolase, EC 3.5.1.5
   2 H(+) + urea + H2O <=> CO(2) + 2 NH4(+)  (intracellular)
   Genes: MCAN_RS09730 [MCAN_18631] or MCAN_RS09735 [MCAN_18641] or MCAN_RS09740 [MCAN_18651] or MetaCyc_GJCJ_1878_MONOMER or MetaCyc_GJCJ_1879_MONOMER or MetaCyc_GJCJ_1880_MONOMER

67. 1-(5-Phosphoribosyl)-5-amino-4-carboxyimidazole:L-aspartate ligase (ADP-forming), EC 6.3.2.6
   H(+) + (2S)-2-[5-amino-1-(5-O-phosphonato-beta-D-ribosyl)imidazole-4-carboxamido]succinate + ADP + phosphate <=> ATP + L-aspartate(1-) + 5-amino-1-(5-phosphonato-D-ribosyl)imidazole-4-carboxylate  (intracellular)
   Genes: MCAN_RS04085 [MCAN_07841]

68. 5-carboxyamino-1-(5-phospho-D-ribosyl)imidazole carboxymutase, EC 5.4.99.18
   5-amino-1-(5-phosphonato-D-ribosyl)imidazole-4-carboxylate <=> 5-carboxylatoamino-1-(5-O-phosphonato-D-ribosyl)imidazole(3-)  (intracellular)
   Genes: purE [MCAN_32981]

69. ATP:ADP phosphatransferase, EC 2.4.2.12, 2.7.4.6, 3.6.4.10
   ATP + ADP <=> ATP + ADP  (intracellular)
   Genes: ndk [MCAN_24841] or pyk [MCAN_16251]

70. ATP:AMP phosphotransferase, EC 2.7.4.3
   AMP + ATP <=> 2 ADP  (intracellular)
   Genes: MCAN_RS03845 [MCAN_07381] or MetaCyc_GJCJ_746_MONOMER

71. ATP:adenosine 5'-phosphotransferase, EC 2.7.1.20, 2.7.1.74
   H(+) + AMP + ADP <=> adenosine + ATP  (intracellular)
   Genes: MCAN_RS11650 [MCAN_22241]

72. Adenosine 5'-monophosphate phosphohydrolase, EC 3.1.3.1, 3.1.3.2, 3.1.3.31, 3.1.3.5, 3.1.3.6, 3.6.1.11, 3.6.1.5, 3.6.1.9
   adenosine + phosphate <=> AMP + H2O  (intracellular)
   Genes: MCAN_RS11650 [MCAN_22241]

73. ATP:IDP phosphotransferase, EC 2.7.4.6
   H(+) + ATP + IDP <=> ITP(3-) + ADP  (intracellular)
   Genes: ndk [MCAN_24841]

74. guanosine 3'-diphosphate 5'-triphosphate 5'-phosphohydrolase, EC 3.6.1.11, 3.6.1.40
   2 H(+) + guanosine 3',5'-bis(diphosphate) + phosphate <=> H(+) + guanosine 3'-diphosphate 5'-triphosphate + H2O  (intracellular)
   Genes: ppx1 [MCAN_04971] or ppx2 [MCAN_10311]

75. ATP:GTP 3'-diphosphotransferase, EC 2.7.6.5
   H(+) + AMP + guanosine 3'-diphosphate 5'-triphosphate <=> ATP + GTP  (intracellular)
   Genes: MCAN_RS13790 [MCAN_26251]

76. ATP:dIDP phosphotransferase, EC 2.7.4.6
   dIDP + ATP <=> dITP + ADP  (intracellular)
   Genes: ndk [MCAN_24841]

77. ATP phosphohydrolase, EC 3.6.3.6
   H2O + ATP <=> H(+) + ADP + phosphate  (intracellular)
   Genes: MetaCyc_GJCJ_437_MONOMER or MetaCyc_GJCJ_2154_MONOMER or MetaCyc_GJCJ_874_MONOMER

Genes: pyk, ndk, MetaCyc_GJCJ_1638_MONOMER, MCAN_RS05355, pgm, MCAN_RS01265, MCAN_RS02970, nrdF, nrdE, MetaCyc_GJCJ_2016_MONOMER, MetaCyc_GJCJ_3103_MONOMER, purF, MetaCyc_GJCJ_818_MONOMER, purD, purT, purN, purH, MetaCyc_GJCJ_971_MONOMER, purM, purB, MCAN_RS04085, MCAN_RS14745, rpoB, MCAN_RS03465, rpoZ, MCAN_RS18255, dnaN, dnaE, polA, MCAN_RS11590, holA, MCAN_RS19255, MCAN_RS19615, MCAN_RS19665, MCAN_RS03845, MetaCyc_GJCJ_746_MONOMER, MetaCyc_GJCJ_790_MONOMER, MCAN_RS01870, MetaCyc_GJCJ_362_MONOMER, MCAN_RS11650, MCAN_RS13795, MetaCyc_GJCJ_2650_MONOMER, MCAN_RS17560, MCAN_RS17505, MCAN_RS17965, MCAN_RS09705, MCAN_RS18055, guaB, MetaCyc_GJCJ_1873_MONOMER, MetaCyc_GJCJ_3466_MONOMER, MetaCyc_GJCJ_3467_MONOMER, guaA, MetaCyc_GJCJ_3452_MONOMER, MetaCyc_GJCJ_15_MONOMER, hpt, gmk, MetaCyc_GJCJ_1418_MONOMER, MCAN_RS09730, MCAN_RS09735, MCAN_RS09740, MetaCyc_GJCJ_1878_MONOMER, MetaCyc_GJCJ_1879_MONOMER, MetaCyc_GJCJ_1880_MONOMER, ppx1, ppx2, MCAN_RS13790, cysD, cysC, MetaCyc_GJCJ_1310_MONOMER, cysQ, purS, purQ, purL, MCAN_RS05380, rdgB, MCAN_RS12455, MCAN_RS08945, MetaCyc_GJCJ_972_MONOMER, MCAN_RS17350, purE, MetaCyc_GJCJ_437_MONOMER, MetaCyc_GJCJ_2154_MONOMER, MetaCyc_GJCJ_874_MONOMER, MetaCyc_GJCJ_3366_MONOMER, MetaCyc_GJCJ_1286_MONOMER, MetaCyc_GJCJ_1346_MONOMER, MetaCyc_GJCJ_1347_MONOMER, MetaCyc_GJCJ_1348_MONOMER, MetaCyc_GJCJ_1349_MONOMER